CTP biosynthesis via salvage pathway in Natronorubrum tibetense GA33

Class: Pyrimidine metabolism. Proteins placed by automatic annotation (unreviewed entries).

Sub-pathway: CTP from cytidine
Step 1 of 3: uridine/cytidine kinase (EC 2.7.1.48). Genes: C496_10436 (L9VXY0)
  uridine + ATP = UMP + ADP + H(+) [RHEA:16825]
  cytidine + ATP = CMP + ADP + H(+) [RHEA:24674]
